A KEGG organism pathway
Organism: Pseudomonas phytophila (Prokaryotes > Bacteria > other Gammaproteobacteria > Pseudomonas)
Derived from the reference map by orthology, which does not show that the pathway is active here.

[Reaction sequence 1]
1. Pyruvate => (S)-2-Acetolactate. (S)-2-Acetolactate + CO2 <=> 2 Pyruvate (R00226, EC 2.2.1.6). Catalysed by acetolactate synthase I/II/III large subunit: K3169_25060; acetolactate synthase I/III small subunit: ilvN (K3169_25055).
2. (S)-2-Acetolactate <=> 3-Hydroxy-3-methyl-2-oxobutanoic acid (R05071, EC 1.1.1.86). Catalysed by ketol-acid reductoisomerase: ilvC (K3169_25050).
3. 3-Hydroxy-3-methyl-2-oxobutanoic acid <=> (R)-2,3-Dihydroxy-3-methylbutanoate. (R)-2,3-Dihydroxy-3-methylbutanoate + NADP+ <=> 3-Hydroxy-3-methyl-2-oxobutanoic acid + NADPH + H+ (R04440, EC 1.1.1.86). Catalysed by ketol-acid reductoisomerase: ilvC.
Alternative to steps 2-3: (S)-2-Acetolactate => (R)-2,3-Dihydroxy-3-methylbutanoate. (R)-2,3-Dihydroxy-3-methylbutanoate + NADP+ <=> (S)-2-Acetolactate + NADPH + H+ (R04439, EC 1.1.1.86). Catalysed by ketol-acid reductoisomerase: ilvC.
4. (R)-2,3-Dihydroxy-3-methylbutanoate => 3-Methyl-2-oxobutanoic acid. (R)-2,3-Dihydroxy-3-methylbutanoate <=> 3-Methyl-2-oxobutanoic acid + H2O (R04441, EC 4.2.1.9). Catalysed by dihydroxy-acid dehydratase: ilvD (K3169_01535).
5. 3-Methyl-2-oxobutanoic acid => L-Valine. L-Valine + 2-Oxoglutarate <=> 3-Methyl-2-oxobutanoic acid + L-Glutamate (R01214, EC 2.6.1.42). Catalysed by branched-chain amino acid aminotransferase: K3169_07235, K3169_17305.
6. New starting compound: 2-Oxobutanoate => (S)-2-Aceto-2-hydroxybutanoate. Pyruvate + 2-Oxobutanoate <=> (S)-2-Aceto-2-hydroxybutanoate + CO2 (R08648, EC 2.2.1.6). Catalysed by acetolactate synthase I/II/III large subunit: K3169_25060; acetolactate synthase I/III small subunit: ilvN.
7. (S)-2-Aceto-2-hydroxybutanoate <=> (R)-3-Hydroxy-3-methyl-2-oxopentanoate (R05069, EC 1.1.1.86). Catalysed by ketol-acid reductoisomerase: ilvC.
8. (R)-3-Hydroxy-3-methyl-2-oxopentanoate <=> (R)-2,3-Dihydroxy-3-methylpentanoate. (R)-2,3-Dihydroxy-3-methylpentanoate + NADP+ <=> (R)-3-Hydroxy-3-methyl-2-oxopentanoate + NADPH + H+ (R05068, EC 1.1.1.86). Catalysed by ketol-acid reductoisomerase: ilvC.
9. (R)-2,3-Dihydroxy-3-methylpentanoate => (S)-3-Methyl-2-oxopentanoic acid. (R)-2,3-Dihydroxy-3-methylpentanoate <=> (S)-3-Methyl-2-oxopentanoic acid + H2O (R05070, EC 4.2.1.9). Catalysed by dihydroxy-acid dehydratase: ilvD.
10. (S)-3-Methyl-2-oxopentanoic acid => L-Isoleucine. L-Isoleucine + 2-Oxoglutarate <=> (S)-3-Methyl-2-oxopentanoic acid + L-Glutamate (R02199, EC 2.6.1.42). Catalysed by branched-chain amino acid aminotransferase: K3169_07235, K3169_17305.

[Reaction sequence 2]
1. 3-Methyl-2-oxobutanoic acid + Acetyl-CoA => alpha-Isopropylmalate. alpha-Isopropylmalate + CoA <=> Acetyl-CoA + 3-Methyl-2-oxobutanoic acid + H2O (R01213, EC 2.3.3.13). Catalysed by 2-isopropylmalate synthase: leuA (K3169_07475).
2. alpha-Isopropylmalate <=> (2R,3S)-3-Isopropylmalate. alpha-Isopropylmalate <=> 2-Isopropylmaleate + H2O (R03968, EC 4.2.1.33). Catalysed by 3-isopropylmalate/(R)-2-methylmalate dehydratase large subunit: leuC (K3169_18875); 3-isopropylmalate/(R)-2-methylmalate dehydratase small subunit: leuD (K3169_18870). Then: (2R,3S)-3-Isopropylmalate <=> 2-Isopropylmaleate + H2O (R04001, EC 4.2.1.33). Catalysed by 3-isopropylmalate/(R)-2-methylmalate dehydratase large subunit: leuC; 3-isopropylmalate/(R)-2-methylmalate dehydratase small subunit: leuD.
3. (2R,3S)-3-Isopropylmalate => 4-Methyl-2-oxopentanoate. (2R,3S)-3-Isopropylmalate + NAD+ <=> (2S)-2-Isopropyl-3-oxosuccinate + NADH + H+ (R04426, EC 1.1.1.85). Catalysed by 3-isopropylmalate dehydrogenase: leuB (K3169_18860). Then: 4-Methyl-2-oxopentanoate + CO2 <=> (2S)-2-Isopropyl-3-oxosuccinate (R01652). Non-enzymatic.

[Reaction sequence 3 (genes listed for only part of it)]
1. Pyruvate => (R)-2-Methylmalate. Reaction R07399. No gene is listed for this step.
2. (R)-2-Methylmalate => 2-Methylmaleate. (R)-2-Methylmalate <=> 2-Methylmaleate + H2O (R03896, EC 4.2.1.35). Catalysed by 3-isopropylmalate/(R)-2-methylmalate dehydratase large subunit: leuC; 3-isopropylmalate/(R)-2-methylmalate dehydratase small subunit: leuD.
3. 2-Methylmaleate => D-erythro-3-Methylmalate. 2-Methylmaleate + H2O <=> D-erythro-3-Methylmalate (R03898, EC 4.2.1.35). Catalysed by 3-isopropylmalate/(R)-2-methylmalate dehydratase large subunit: leuC; 3-isopropylmalate/(R)-2-methylmalate dehydratase small subunit: leuD.
4. D-erythro-3-Methylmalate => 2-Oxobutanoate. 2-Oxobutanoate + CO2 + NADH + H+ <=> D-erythro-3-Methylmalate + NAD+ (R00994, EC 1.1.1.85). Catalysed by 3-isopropylmalate dehydrogenase: leuB.

[Further reactions]
L-Threonine => 2-Oxobutanoate. L-Threonine <=> 2-Oxobutanoate + Ammonia (R00996, EC 4.3.1.19). Catalysed by threonine dehydratase: ilvA (K3169_02285), ilvA (K3169_09445).
3-Methyl-2-oxobutanoic acid <=> L-Valine. L-Valine + Pyruvate <=> 3-Methyl-2-oxobutanoic acid + L-Alanine (R01215, EC 2.6.1.66). Catalysed by alanine-synthesizing transaminase: K3169_21890.
3-Methyl-2-oxobutanoic acid => L-Valine. L-Valine + H2O + NAD+ <=> 3-Methyl-2-oxobutanoic acid + Ammonia + NADH + H+ (R01434, EC 1.4.1.9). Catalysed by leucine dehydrogenase: K3169_23850.
(S)-3-Methyl-2-oxopentanoic acid => L-Isoleucine. L-Isoleucine + NAD+ + H2O <=> (S)-3-Methyl-2-oxopentanoic acid + Ammonia + NADH + H+ (R02196, EC 1.4.1.9). Catalysed by leucine dehydrogenase: K3169_23850.
L-Leucine <=> 4-Methyl-2-oxopentanoate. L-Leucine + H2O + NAD+ <=> 4-Methyl-2-oxopentanoate + Ammonia + NADH + H+ (R01088, EC 1.4.1.9). Catalysed by leucine dehydrogenase: K3169_23850.
L-Leucine <=> 4-Methyl-2-oxopentanoate. L-Leucine + 2-Oxoglutarate <=> 4-Methyl-2-oxopentanoate + L-Glutamate (R01090, EC 2.6.1.42). Catalysed by branched-chain amino acid aminotransferase: K3169_07235, K3169_17305.

Name of this pathway: Valine, leucine and isoleucine biosynthesis - Pseudomonas phytophila
KEGG pathway ppao00290
Class: Metabolism > Amino acid metabolism

[Modules complete in this genome]
Valine/isoleucine biosynthesis, pyruvate => valine / 2-oxobutanoate => isoleucine (M00019)
Isoleucine biosynthesis, threonine => 2-oxobutanoate => isoleucine (M00570)
Leucine biosynthesis, 2-oxoisovalerate => 2-oxoisocaproate (M00432)
